Cell cycle organisation > mitosis and meiosis > meiotic recombination > meiotic crossover > RTR Holliday junction dissolution complex > non-catalytic accessory component RMI2
Oryza sativa ssp. indica, MapMan bin assignment (PLAZA 5.0)

Identifier: 13.3.5.5.3.4
Parent bin: Cell cycle organisation > mitosis and meiosis > meiotic recombination > meiotic crossover > RTR Holliday junction dissolution complex

Genes assigned to this bin (1):
- OsR498G0306813500.01
